# Nutrient uptake > metal homeostasis > iron > chelation-based strategy uptake > phytosiderophore biosynthesis > nicotianamine synthase

Organism: Durio zibethinus
Source: MapMan bin assignment (PLAZA 5.0)

Genes assigned to this bin (4):
Duzib106G1224 Duzib151G0322 Duzib170G0598 Duzib177G0853

Identifier: 25.4.2.2.1.1
Parent bin: Nutrient uptake > metal homeostasis > iron > chelation-based strategy uptake > phytosiderophore biosynthesis
